Organism: Zymoseptoria tritici ST99CH_3D7. Proteins placed by automatic annotation (unreviewed entries).

Sub-pathway: L-serine from 3-phospho-D-glycerate
Step 1 of 3: phosphoglycerate dehydrogenase (EC 1.1.1.95). Genes: ZT3D7_G1410 (A0A1X7RFU1)
  (2R)-3-phosphoglycerate + NAD(+) = 3-phosphooxypyruvate + NADH + H(+) [RHEA:12641]
Step 1 of 3: phosphoglycerate dehydrogenase (EC 1.1.1.95); 2-oxoglutarate reductase (EC 1.1.1.399). Genes: ZT3D7_G8870 (A0A1X7S212)
  (2R)-3-phosphoglycerate + NAD(+) = 3-phosphooxypyruvate + NADH + H(+) [RHEA:12641]
  (R)-2-hydroxyglutarate + NAD(+) = 2-oxoglutarate + NADH + H(+) [RHEA:49612]
Step 2 of 3: phosphoserine transaminase (EC 2.6.1.52). Genes: ZT3D7_G2916 (A0A1X7RK44)
  O-phospho-L-serine + 2-oxoglutarate = 3-phosphooxypyruvate + L-glutamate [RHEA:14329]
  4-(phosphooxy)-L-threonine + 2-oxoglutarate = (R)-3-hydroxy-2-oxo-4-phosphooxybutanoate + L-glutamate [RHEA:16573]

Not placed at a step:
Other members. Genes: ZT3D7_G11440 (A0A1X7S9H7)

Pathway: L-serine biosynthesis (amino-acid biosynthesis) in Zymoseptoria tritici ST99CH_3D7.
